Gluconeogenesis in Clostridium tagluense

Class: Carbohydrate biosynthesis. Proteins placed by automatic annotation (unreviewed entries).

Member: fructose-bisphosphatase (EC 3.1.3.11). Genes: fbp (Ctaglu_02320, A0A401UGJ9)
  beta-D-fructose 1,6-bisphosphate + H2O = beta-D-fructose 6-phosphate + phosphate [RHEA:11064]
Member: glucose-6-phosphate isomerase (EC 5.3.1.9). Genes: pgi (Ctaglu_44160, A0A401UTB5)
  alpha-D-glucose 6-phosphate = beta-D-fructose 6-phosphate [RHEA:11816]
Member: triose-phosphate isomerase (EC 5.3.1.1). Genes: tpiA (Ctaglu_14660, A0A401UJV8)
  D-glyceraldehyde 3-phosphate = dihydroxyacetone phosphate [RHEA:18585]
Member: phosphoenolpyruvate carboxykinase (ATP) (EC 4.1.1.49). Genes: pckA2 (Ctaglu_37110, A0A401URG2)
  oxaloacetate + ATP = phosphoenolpyruvate + ADP + CO2 [RHEA:18617]
Member: L-serine ammonia-lyase (EC 4.3.1.17). Genes: Ctaglu_45600 (A0A401UTR9)
  L-serine = pyruvate + NH4(+) [RHEA:19169]
Member: pyruvate carboxylase (EC 6.4.1.1). Genes: Ctaglu_18310 (A0A401UKZ3)
  hydrogencarbonate + pyruvate + ATP = oxaloacetate + ADP + phosphate + H(+) [RHEA:20844]
